RNA biosynthesis > transcriptional regulation > B3  transcription factor superfamily > transcription factor (LAV-ABI3)
Lotus japonicus, MapMan bin assignment (PLAZA 5.0)

Identifier: 15.5.5.5
Parent bin: RNA biosynthesis > transcriptional regulation > B3  transcription factor superfamily

Genes assigned to this bin (3):
- Lj1g0008452
- Lj1g0020945
- Lj4g0017877
